Glutathione metabolism in Nitrosomonas aestuarii

Class: Sulfur metabolism. Proteins placed by automatic annotation (unreviewed entries).

Member: gamma-glutamyltransferase (EC 2.3.2.2); glutathione gamma-glutamate hydrolase (EC 3.4.19.13). Genes: SAMN05216302_100861 (A0A1I4A906)
  an N-terminal (5-L-glutamyl)-[peptide] + an alpha-amino acid = 5-L-glutamyl amino acid + an N-terminal L-alpha-aminoacyl-[peptide] [RHEA:23904]
  glutathione + H2O = L-cysteinylglycine + L-glutamate [RHEA:28807]
  an S-substituted glutathione + H2O = an S-substituted L-cysteinylglycine + L-glutamate [RHEA:59468]
